One subsystem of AGORA2 Sinobacterium caligoides DSM 100316, a genome-scale metabolic model of Sinobacterium caligoides DSM 100316, version 2.01: 16 reactions and 13 genes.

1. Deoxyribokinase, EC 2.7.1.15
   ATP + 2-deoxy-D-ribose => 2-deoxy-D-ribose 5-phosphate(2-) + ADP + H+  (cytosol)
   Genes: Sinobacterium_caligoides_DSM_100316__.RAST.CDS.2147 or Sinobacterium_caligoides_DSM_100316__.RAST.CDS.3163
   Rhea 30874; KEGG R02750; MetaNetX MNXR97781

2. Sedoheptulose 1,7-bisphosphate D-glyceraldehyde-3-phosphate-lyase, EC 4.1.2.13
   Sedoheptulose 1,7-bisphosphate <=> Dihydroxyacetone phosphate + D-Erythrose 4-phosphate  (cytosol)
   Genes: Sinobacterium_caligoides_DSM_100316__.RAST.CDS.3274
   MetaNetX MNXR2186

3. Transaldolase, EC 2.2.1.2
   Glyceraldehyde 3-phosphate + Sedoheptulose 7-phosphate <=> D-Erythrose 4-phosphate + D-Fructose 6-phosphate  (cytosol)
   Genes: Sinobacterium_caligoides_DSM_100316__.RAST.CDS.277
   KEGG R01827; MetaNetX MNXR104715

4. Transketolase, EC 2.2.1.1
   D-Erythrose 4-phosphate + D-xylulose 5-phosphate(2-) <=> D-Fructose 6-phosphate + Glyceraldehyde 3-phosphate  (cytosol)
   Genes: Sinobacterium_caligoides_DSM_100316__.RAST.CDS.3277
   KEGG R01830; MetaNetX MNXR104869

5. 2-dehydro-3-deoxy-D-gluconate-6-phosphate, EC 4.1.2.14
   2-Dehydro-3-deoxy-D-gluconate 6-phosphate <=> Glyceraldehyde 3-phosphate + Pyruvate  (cytosol)
   Genes: Sinobacterium_caligoides_DSM_100316__.RAST.CDS.1903 and Sinobacterium_caligoides_DSM_100316__.RAST.CDS.1903
   MetaNetX MNXR55318

6. Transketolase, EC 2.2.1.1
   alpha-D-Ribose 5-phosphate + D-xylulose 5-phosphate(2-) <=> Glyceraldehyde 3-phosphate + Sedoheptulose 7-phosphate  (cytosol)
   Genes: Sinobacterium_caligoides_DSM_100316__.RAST.CDS.3277
   MetaNetX MNXR104868

7. beta-D-Glucose-6-phosphateNADP+ 1-oxoreductase, EC 1.1.1.49
   beta-D-glucose 6-phosphate + NADP+ <=> 6-phospho-D-glucono-1,5-lactone + H+ + NADPH  (cytosol)
   Genes: Sinobacterium_caligoides_DSM_100316__.RAST.CDS.1906
   MetaNetX MNXR2456

8. 6-Phosphogluconolactonase, EC 3.1.1.31
   6-phospho-D-glucono-1,5-lactone + H2O => 6-Phospho-D-gluconate + H+  (cytosol)
   Genes: Sinobacterium_caligoides_DSM_100316__.RAST.CDS.1905
   Rhea 12559; KEGG R02035; MetaNetX MNXR102539

9. 6-phosphogluconate dehydratase, EC 4.2.1.12
   6-Phospho-D-gluconate => 2-Dehydro-3-deoxy-D-gluconate 6-phosphate + H2O  (cytosol)
   Genes: Sinobacterium_caligoides_DSM_100316__.RAST.CDS.1907
   MetaNetX MNXR1874

10. glucose 6-phosphate dehydrogenase
   D-Glucose 6-phosphate + NADP+ => 6-phospho-D-glucono-1,5-lactone + H+ + NADPH  (cytosol)
   Genes: Sinobacterium_caligoides_DSM_100316__.RAST.CDS.1906

11. Glucose dehydrogenase (ubiquinone-8 as acceptor), periplasmatic
   D-glucose [periplasm] + H2O [periplasm] + Ubiquinone-8 [cytosol] => D-gluconate [periplasm] + H+ [periplasm] + Ubiquinol-8 [cytosol]

12. Phosphopentomutase, EC 5.4.2.-, 5.4.2.2, 5.4.2.7
   alpha-D-Ribose 1-phosphate <=> alpha-D-Ribose 5-phosphate  (cytosol)
   MetaNetX MNXR103115

13. Phosphoribosylpyrophosphate Synthetase, EC 2.7.6.1
   ATP + alpha-D-Ribose 5-phosphate <=> AMP + H+ + 5-Phospho-alpha-D-ribose 1-diphosphate  (cytosol)
   Genes: Sinobacterium_caligoides_DSM_100316__.RAST.CDS.1356
   MetaNetX MNXR103215

14. Ribose-5-Phosphate Isomerase, EC 5.3.1.6
   alpha-D-Ribose 5-phosphate <=> D-ribulose 5-phosphate(2-)  (cytosol)
   Genes: Sinobacterium_caligoides_DSM_100316__.RAST.CDS.3224 or Sinobacterium_caligoides_DSM_100316__.RAST.CDS.3860
   MetaNetX MNXR104084

15. Ribulose 5-Phosphate 3-Epimerase, EC 5.1.3.1
   D-ribulose 5-phosphate(2-) <=> D-xylulose 5-phosphate(2-)  (cytosol)
   Genes: Sinobacterium_caligoides_DSM_100316__.RAST.CDS.2033
   KEGG R01529; MetaNetX MNXR104083

16. Ribokinase, EC 2.7.1.15
   ATP + D-ribose => ADP + H+ + alpha-D-Ribose 5-phosphate  (cytosol)
   Genes: Sinobacterium_caligoides_DSM_100316__.RAST.CDS.3163 or Sinobacterium_caligoides_DSM_100316__.RAST.CDS.2147
   MetaNetX MNXR103431

Genes: Sinobacterium_caligoides_DSM_100316__.RAST.CDS.2147, Sinobacterium_caligoides_DSM_100316__.RAST.CDS.3163, Sinobacterium_caligoides_DSM_100316__.RAST.CDS.1903, Sinobacterium_caligoides_DSM_100316__.RAST.CDS.1907, Sinobacterium_caligoides_DSM_100316__.RAST.CDS.3274, Sinobacterium_caligoides_DSM_100316__.RAST.CDS.1906, Sinobacterium_caligoides_DSM_100316__.RAST.CDS.1905, Sinobacterium_caligoides_DSM_100316__.RAST.CDS.1356, Sinobacterium_caligoides_DSM_100316__.RAST.CDS.2033, Sinobacterium_caligoides_DSM_100316__.RAST.CDS.3224, Sinobacterium_caligoides_DSM_100316__.RAST.CDS.3860, Sinobacterium_caligoides_DSM_100316__.RAST.CDS.277, Sinobacterium_caligoides_DSM_100316__.RAST.CDS.3277

Subsystem: Pentose phosphate pathway